Organism: Persicirhabdus sediminis. Proteins placed by automatic annotation (unreviewed entries).

Sub-pathway: L-serine from 3-phospho-D-glycerate
Step 1 of 3: phosphoglycerate dehydrogenase (EC 1.1.1.95); 2-oxoglutarate reductase (EC 1.1.1.399). Genes: JIN82_09680 (A0A8J7MEW5)
  (2R)-3-phosphoglycerate + NAD(+) = 3-phosphooxypyruvate + NADH + H(+) [RHEA:12641]
  (R)-2-hydroxyglutarate + NAD(+) = 2-oxoglutarate + NADH + H(+) [RHEA:49612]
Step 2 of 3: phosphoserine transaminase (EC 2.6.1.52). Genes: JIN82_06160 (A0A8J7SIW9)
  O-phospho-L-serine + 2-oxoglutarate = 3-phosphooxypyruvate + L-glutamate [RHEA:14329]

Pathway: L-serine biosynthesis (amino-acid biosynthesis) in Persicirhabdus sediminis.
